Organism: Setaria viridis
Source: MapMan bin assignment (PLAZA 5.0)

Genes assigned to this bin (2):
- LOC117852933 (V-type proton ATPase subunit B 1)
- LOC117864395 (V-type proton ATPase subunit B 2)

MapMan bin: Solute transport > primary active transport > V-type ATPase complex > peripheral V1 subcomplex > subunit B
Identifier: 24.1.1.2.2
Parent bin: Solute transport > primary active transport > V-type ATPase complex > peripheral V1 subcomplex
